Nucleotide metabolism > purines > ribonucleotide (RN) anabolism > N-succinyl 5-aminoimidazole-4-carboxamide RN synthase
Anthoceros agrestis, MapMan bin assignment (PLAZA 5.0)

Identifier: 6.1.1.7
Parent bin: Nucleotide metabolism > purines > ribonucleotide (RN) anabolism

Genes assigned to this bin (1):
- AagrBONN_evm.TU.Sc2ySwM_344.5470
